# RNA degradation - Mycoplasma mycoides subsp. mycoides izsam_mm5713
KEGG pathway mmyi03018
Organism: Mycoplasma mycoides subsp. mycoides izsam_mm5713 (Prokaryotes > Bacteria > Mycoplasmatota > Mycoplasma)
Projected from a reference pathway through KEGG orthologs, so not all of it need apply to this organism.
Class: Genetic Information Processing > Folding, sorting and degradation

## Genes
* eno (mycmycITA_00280): Enolase [K01689; EC 4.2.1.11]
* vacB (mycmycITA_00899): VACB-like ribonuclease II [K12573; EC 3.1.13.1]
* rny (mycmycITA_00460): Ribonuclease Y [K18682; EC 3.1.-.-]
* mycmycITA_00708: hydrolase [K12574; EC 3.1.-.-]
* mycmycITA_00325: putative hydrolase [K12574; EC 3.1.-.-]
* pfkA (mycmycITA_00287): 6-phosphofructokinase [K00850; EC 2.7.1.11]
* dnaK (mycmycITA_00646): chaperone protein DnaK [K04043]
